# Caprolactam degradation - Pseudomonas qingdaonensis
KEGG pathway pqi00930
Organism: Pseudomonas qingdaonensis (Prokaryotes > Bacteria > other Gammaproteobacteria > Pseudomonas)
The steps and any description are KEGG's general ones. This genome's genes are matched to them by orthology.
Only part of this genome's gene assignments is listed here.
Class: Metabolism > Xenobiotics biodegradation and metabolism

[Reactions]
  5-Carboxy-2-pentenoyl-CoA => (3S)-3-Hydroxyadipyl-CoA. 5-Carboxy-2-pentenoyl-CoA + H2O <=> (3S)-3-Hydroxyadipyl-CoA (R06942, EC 4.2.1.17). Catalysed by enoyl-CoA hydratase: KH389_09970, KH389_15280; 3-hydroxyacyl-CoA dehydrogenase / enoyl-CoA hydratase / 3-hydroxybutyryl-CoA epimerase / enoyl-CoA isomerase: fadB (KH389_18565).
  (3S)-3-Hydroxyadipyl-CoA => 3-Oxoadipyl-CoA. (3S)-3-Hydroxyadipyl-CoA + NAD+ <=> 3-Oxoadipyl-CoA + NADH + H+ (R06941, EC 1.1.1.35). Catalysed by 3-hydroxyacyl-CoA dehydrogenase / enoyl-CoA hydratase / 3-hydroxybutyryl-CoA epimerase / enoyl-CoA isomerase: fadB.
  Cyclohexyl isocyanide => N-Cyclohexylformamide. N-Cyclohexylformamide <=> Cyclohexyl isocyanide + H2O (R05771, EC 4.2.1.103). Catalysed by cyclohexyl-isocyanide hydratase: KH389_07090.
